Lipid metabolism > glycerolipid biosynthesis > phosphatidate > plastidial phosphatidate biosynthesis > dihydroxyacetone phosphate reductase (SFD1)
Glycine max, MapMan bin assignment (PLAZA 5.0)

Identifier: 5.2.1.1.1
Parent bin: Lipid metabolism > glycerolipid biosynthesis > phosphatidate > plastidial phosphatidate biosynthesis

Genes assigned to this bin (1):
- LOC100775580 (glycerol-3-phosphate dehydrogenase [NAD(+)] 2, chloroplastic)
